Protoheme biosynthesis in Rhizobium sophoriradicis

Class: Porphyrin-containing compound metabolism. Proteins placed by automatic annotation (unreviewed entries).

Sub-pathway: protoheme from protoporphyrin-IX
Step 1 of 1: protoporphyrin ferrochelatase (EC 4.98.1.1); coproporphyrin ferrochelatase (EC 4.99.1.9). Genes: hemH (CPT34_24930, A0A2A5KMT5)
  heme b + 2 H(+) = protoporphyrin IX + Fe(2+) [RHEA:22584]
  Fe-coproporphyrin III + 2 H(+) = coproporphyrin III + Fe(2+) [RHEA:49572]
